# SLC6A2
Organism: Homo sapiens
Evidence: text mining, prediction, high-throughput screens or automatic expansion of pathway diagrams; not curated as such by hand
Identifier: P23975
Protein name: Sodium-dependent noradrenaline transporter

Text-mined or predicted regulation:
- ELK3 (ETS domain-containing protein Elk-3) induces transcription of SLC6A2 [ExTRI; PMID 11023875, 21241805]
- HOXA5 (Homeobox protein Hox-A5) induces transcription of SLC6A2 [ExTRI; PMID 11923423]
- MYB (Transcriptional activator Myb) induces transcription of SLC6A2 [ExTRI; PMID 18359295]
- Transcription factors without a cited paper, each regulates transcription of SLC6A2: CEBPA, CTCF, EGR1, ESR1, FOXA1, HNF4A, MITF, SOX2 [PAZAR, DoRothEA confidence D]; JUN, POU2F1 [RegNetwork, TRED, DoRothEA confidence D]